Pathway: Riboflavin metabolism - Tenacibaculum tangerinum
KEGG pathway ttg00740
Organism: Tenacibaculum tangerinum (Prokaryotes > Bacteria > Bacteroidota > Tenacibaculum)
The steps and any description are KEGG's general ones. This genome's genes are matched to them by orthology.
Only part of this genome's gene assignments is listed here.
Class: Metabolism > Metabolism of cofactors and vitamins

[Riboflavin biosynthesis, plants and bacteria, GTP => riboflavin/FMN/FAD (module M00125, partly present)]
1) GTP => 2,5-Diamino-6-(5-phospho-D-ribosylamino)pyrimidin-4(3H)-one. GTP + 4 H2O <=> Formate + 2,5-Diamino-6-(5-phospho-D-ribosylamino)pyrimidin-4(3H)-one + 2 Orthophosphate (R00425, EC 3.5.4.25). Catalysed by 3,4-dihydroxy 2-butanone 4-phosphate synthase / GTP cyclohydrolase II: ribB (P8625_06165).
2) 2,5-Diamino-6-(5-phospho-D-ribosylamino)pyrimidin-4(3H)-one => 5-Amino-6-(5'-phosphoribosylamino)uracil. 2,5-Diamino-6-(5-phospho-D-ribosylamino)pyrimidin-4(3H)-one + H2O <=> 5-Amino-6-(5'-phosphoribosylamino)uracil + Ammonia (R03459, EC 3.5.4.26). Catalysed by diaminohydroxyphosphoribosylaminopyrimidine deaminase / 5-amino-6-(5-phosphoribosylamino)uracil reductase: ribD (P8625_03010).
3) 5-Amino-6-(5'-phosphoribosylamino)uracil => 5-Amino-6-(5'-phospho-D-ribitylamino)uracil. 5-Amino-6-(5'-phospho-D-ribitylamino)uracil + NADP+ <=> 5-Amino-6-(5'-phosphoribosylamino)uracil + NADPH + H+ (R03458, EC 1.1.1.193). Catalysed by diaminohydroxyphosphoribosylaminopyrimidine deaminase / 5-amino-6-(5-phosphoribosylamino)uracil reductase: ribD.
4) 5-Amino-6-(5'-phospho-D-ribitylamino)uracil => 5-Amino-6-(1-D-ribitylamino)uracil. Reaction R07280.
5) New starting compound: D-Ribulose 5-phosphate => L-3,4-Dihydroxybutan-2-one 4-phosphate. D-Ribulose 5-phosphate <=> L-3,4-Dihydroxybutan-2-one 4-phosphate + Formate (R07281, EC 4.1.99.12). Catalysed by 3,4-dihydroxy 2-butanone 4-phosphate synthase / GTP cyclohydrolase II: ribB.
6) 5-Amino-6-(1-D-ribitylamino)uracil + L-3,4-Dihydroxybutan-2-one 4-phosphate => 6,7-Dimethyl-8-(D-ribityl)lumazine. 5-Amino-6-(1-D-ribitylamino)uracil + L-3,4-Dihydroxybutan-2-one 4-phosphate <=> 6,7-Dimethyl-8-(D-ribityl)lumazine + 2 H2O + Orthophosphate (R04457, EC 2.5.1.78). Catalysed by 6,7-dimethyl-8-ribityllumazine synthase: ribH (P8625_05305).
7) 6,7-Dimethyl-8-(D-ribityl)lumazine => Riboflavin. 2 6,7-Dimethyl-8-(D-ribityl)lumazine <=> Riboflavin + 5-Amino-6-(1-D-ribitylamino)uracil (R00066, EC 2.5.1.9). Catalysed by riboflavin synthase: P8625_09580.
8) Riboflavin => FMN. ATP + Riboflavin <=> ADP + FMN (R00549, EC 2.7.1.26). Catalysed by riboflavin kinase / FMN adenylyltransferase: P8625_11985.
9) FMN => FAD. ATP + FMN <=> Diphosphate + FAD (R00161, EC 2.7.7.2). Catalysed by riboflavin kinase / FMN adenylyltransferase: P8625_11985.
